A KEGG organism pathway
Organism: Fervidobacterium islandicum (Prokaryotes > Bacteria > Thermotogota > Fervidobacterium)
The steps and any description are KEGG's general ones. This genome's genes are matched to them by orthology.

Reactions
  Acrylamide => Acrylic acid. Acrylic acid + Ammonia <=> Acrylamide + H2O (R05551, EC 3.5.1.4). Catalysed by amidase: NA23_00850.
  2-Phenylacetamide => Phenylacetic acid. 2-Phenylacetamide + H2O <=> Phenylacetic acid + Ammonia (R02540, EC 3.5.1.4). Catalysed by amidase: NA23_00850.

This pathway is Styrene degradation - Fervidobacterium islandicum.
KEGG pathway fia00643
Class: Metabolism > Xenobiotics biodegradation and metabolism
